Organism: Mus musculus (translated from human by orthology)

Regulation collected from pathway and interaction resources:
- Foxa1 (Hepatocyte nuclear factor 3-alpha) regulates transcription of [this gene product] [PAZAR, ReMap, DoRothEA confidence B; PMID 21572391]
- Foxp3 (Forkhead box protein P3) regulates transcription of [this gene product] [HTRIdb; PMID 20554955]

Target: Zpld1
Identifier: Q8BGZ8
Protein name: Zona pellucida-like domain-containing protein 1